Organism: Homo sapiens

Components:
SPRR2D (Small proline-rich protein 2D, UniProt P22532)
ITGA9 (Integrin alpha-9, UniProt Q13797)
HRNR (Hornerin, UniProt Q86YZ3)
SERPINB12 (Serpin B12, UniProt Q96P63)

hu.MAP: huMAP3_11079.1
Evidence: machine learning method evidence used in automatic assertion (ECO:0008004)

Complex: Predicted complex HRNR-ITGA9-SERPINB12-SPRR2D
Complex Portal accession: CPX-16406